# Nitrogen metabolism - Janthinobacterium svalbardensis
KEGG pathway jsv00910
Organism: Janthinobacterium svalbardensis (Prokaryotes > Bacteria > Betaproteobacteria > Janthinobacterium)
Genes are placed on KEGG's reference pathway by orthology. The organism may not use every step.
Class: Metabolism > Energy metabolism

[Assimilatory nitrate reduction, nitrate => ammonia (module M00531, complete in this genome)]
1) Nitrate <=> Nitrite. Nitrite + Acceptor + H2O <=> Nitrate + Reduced acceptor (R00798, EC 1.7.99.-). Catalysed by nitrate reductase / nitrite oxidoreductase, alpha subunit: CNX70_14400; nitrate reductase / nitrite oxidoreductase, beta subunit: narH (CNX70_14405); assimilatory nitrate reductase catalytic subunit: CNX70_19605; nitrate reductase gamma subunit: narI (CNX70_14415).
2) Nitrite => Ammonia. Ammonia + 3 NAD+ + 2 H2O <=> Nitrite + 3 NADH + 3 H+ (R00787, EC 1.7.1.15, 1.7.1.4). Catalysed by nitrite reductase (NADH) large subunit: CNX70_19620; nitrite reductase (NADH) small subunit: nirD (CNX70_19615); nitrite reductase [NAD(P)H] small subunit: CNX70_24780; nitrite reductase [NAD(P)H] large subunit: CNX70_19610. Alternatively: Ammonia + 3 NADP+ + 2 H2O <=> Nitrite + 3 NADPH + 3 H+ (R00789, EC 1.7.1.4). Catalysed by nitrite reductase [NAD(P)H] small subunit: CNX70_24780; nitrite reductase [NAD(P)H] large subunit: CNX70_19610.

[Denitrification, nitrate => nitrogen (module M00529, partly present)]
1) Nitrate <=> Nitrite. Reaction R00798 (CNX70_14400, narH, CNX70_19605, narI), as in step 1 of module M00531.
2) Nitrite => Nitric oxide. Nitric oxide + H2O + Ferricytochrome c <=> Nitrite + Ferrocytochrome c + H+ (R00783, EC 1.7.2.1). Catalysed by nitrite reductase (NO-forming): nirK (CNX70_25620). Alternatively: Nitric oxide + H2O + Oxidized azurin <=> Nitrite + Reduced azurin + H+ (R00785, EC 1.7.2.1). Catalysed by nitrite reductase (NO-forming): nirK.
3) Nitric oxide => Nitrous oxide. 2 Nitric oxide + 2 Ferrocytochrome c + 2 H+ <=> Nitrous oxide + 2 Ferricytochrome c + H2O (R00294, EC 1.7.2.5). Catalysed by nitric oxide reductase subunit B: CNX70_25610.
4) Nitrous oxide => Nitrogen. Reaction R02804. No gene is listed for this step.

[Further reactions]
* Nitrate => Nitrite. Nitrate + Hydroquinone <=> Nitrite + Quinone + H2O (R09497, EC 1.7.5.1). Catalysed by nitrate reductase / nitrite oxidoreductase, alpha subunit: CNX70_14400; nitrate reductase / nitrite oxidoreductase, beta subunit: narH; nitrate reductase gamma subunit: narI.
* Ammonia => L-Glutamine. ATP + L-Glutamate + Ammonia <=> ADP + Orthophosphate + L-Glutamine (R00253, EC 6.3.1.2). Catalysed by glutamine synthetase: CNX70_26680.
* L-Glutamate <=> Ammonia. L-Glutamate + NAD+ + H2O <=> 2-Oxoglutarate + Ammonia + NADH + H+ (R00243, EC 1.4.1.2, 1.4.1.3). Catalysed by glutamate dehydrogenase (NAD(P)+): CNX70_26860; glutamate dehydrogenase: CNX70_27475.
* L-Glutamate <=> Ammonia. L-Glutamate + NADP+ + H2O <=> 2-Oxoglutarate + Ammonia + NADPH + H+ (R00248, EC 1.4.1.13, 1.4.1.3, 1.4.1.4). Catalysed by glutamate dehydrogenase (NAD(P)+): CNX70_26860; glutamate dehydrogenase (NADP+): CNX70_04320; glutamate synthase (NADPH) large chain: CNX70_00665; glutamate synthase (NADPH) small chain: gltD (CNX70_00660).
* L-Glutamine => L-Glutamate. 2 L-Glutamate + NADP+ <=> L-Glutamine + 2-Oxoglutarate + NADPH + H+ (R00114, EC 1.4.1.13). Catalysed by glutamate synthase (NADPH) large chain: CNX70_00665; glutamate synthase (NADPH) small chain: gltD.
* CO2 => HCO3-. HCO3- + H+ <=> CO2 + H2O (R10092, EC 4.2.1.1). Catalysed by carbonic anhydrase: CNX70_14390, CNX70_16125, CNX70_26730; carbonic anhydrase: CNX70_25035; carbonic anhydrase: CNX70_22745.
* 2-Nitropropane => Nitrite. Ethylnitronate + Oxygen + Reduced FMN <=> Acetaldehyde + Nitrite + FMN + H2O (R00025, EC 1.13.12.16). Catalysed by nitronate monooxygenase: CNX70_01915, CNX70_08935, CNX70_14095.

[Other genes on the map]
* CNX70_14380: MFS transporter [K02575]
* CNX70_14385: nitrate/nitrite transporter [K02575]
* CNX70_19625: MFS transporter [K02575]

[Modules complete in this genome]
* Assimilatory nitrate reduction, nitrate => ammonia (M00531)
* Dissimilatory nitrate reduction, nitrate => ammonia (M00530)
